A KEGG organism pathway
Organism: Corynebacterium incognitum (Prokaryotes > Bacteria > Actinomycetota > Corynebacterium)
The steps and any description are KEGG's general ones. This genome's genes are matched to them by orthology.
Only part of this genome's gene assignments is listed here.

Reactions:
(S)-1-Pyrroline-5-carboxylate <=> L-Proline. L-Proline + NADP+ <=> (S)-1-Pyrroline-5-carboxylate + NADPH + H+ (R01251, EC 1.5.1.2). Catalysed by pyrroline-5-carboxylate reductase: proC (H0194_06960).
(S)-1-Pyrroline-5-carboxylate <=> L-Proline. L-Proline + NAD+ <=> (S)-1-Pyrroline-5-carboxylate + NADH + H+ (R01248, EC 1.5.1.2). Catalysed by pyrroline-5-carboxylate reductase: proC.
L-1-Pyrroline-3-hydroxy-5-carboxylate => Hydroxyproline. Hydroxyproline + NAD+ <=> L-1-Pyrroline-3-hydroxy-5-carboxylate + NADH + H+ (R03291, EC 1.5.1.2). Catalysed by pyrroline-5-carboxylate reductase: proC.
L-1-Pyrroline-3-hydroxy-5-carboxylate => Hydroxyproline. Hydroxyproline + NADP+ <=> L-1-Pyrroline-3-hydroxy-5-carboxylate + NADPH + H+ (R03293, EC 1.5.1.2). Catalysed by pyrroline-5-carboxylate reductase: proC.

Name of this pathway: Arginine and proline metabolism - Corynebacterium incognitum
KEGG pathway cik00330
Class: Metabolism > Amino acid metabolism

Modules complete in this genome:
Proline biosynthesis, glutamate => proline (M00015)
